One subsystem of EMBL GEMs Virgibacillus halodenitrificans PDB F2, a genome-scale metabolic model of Virgibacillus halodenitrificans PDB F2: 3 reactions and 5 genes.
The model file names no subsystems; reactions are grouped by the subsystem or pathway that their identifiers have in BiGG, VMH, KEGG or MetaCyc, so a group may be only a fragment of its pathway.

1. Hydroxyacylglutathione hydrolase, EC 3.1.2.6
   H2O + (R)-S-Lactoylglutathione => Reduced glutathione + H+ + D-Lactate  (cytosol)
   Genes: BME96_RS18285 or BME96_RS08890

2. Methylglyoxal synthase, EC 4.2.3.3
   Dihydroxyacetone phosphate => Methylglyoxal + Phosphate  (cytosol)
   Genes: BME96_RS09930 or BME96_RS02900 (can also be spontaneous)

3. Aldose reductase (methylglyoxal), EC 1.1.1.-
   H+ + Methylglyoxal + NADPH => Acetol + NADP+  (cytosol)
   Genes: BME96_RS01890

Genes: BME96_RS01890, BME96_RS18285, BME96_RS08890, BME96_RS09930, BME96_RS02900

Subsystem: Methylglyoxal Metabolism